Organism: Brevundimonas subvibrioides ATCC 15264. Proteins placed by automatic annotation (unreviewed entries).

Sub-pathway: AMP from ADP
Step 1 of 1: adenylate kinase (EC 2.7.4.3). Genes: adk (Bresu_1528, D9QGM3)
  AMP + ATP = 2 ADP [RHEA:12973]

Pathway: AMP biosynthesis via salvage pathway (purine metabolism) in Brevundimonas subvibrioides ATCC 15264.
